POLR2J3: predicted functional interactions
Reactome functional interaction network. Organism: Homo sapiens.

POLR2J3 has a predicted functional interaction (classifier score) with ERCC3 (0.88), GTF2B (0.88), POLR1C (0.89), POLR2A (0.91), POLR2B (0.91), POLR2C (0.99), POLR2D (0.94), POLR2E (0.88), POLR2F (0.88), POLR2H (0.91), POLR2I (0.88), POLR2K (0.88), POLR2L (0.96).